# Ribosome - Hordeum vulgare subsp. vulgare (domesticated barley) (part 3 of 5)
KEGG pathway hvg03010
Organism: Hordeum vulgare subsp. vulgare (domesticated barley) (Eukaryotes > Plants > Monocots > Grass family)
Genes are placed on KEGG's reference pathway by orthology. The organism may not use every step.

Genes
123423356: small subunit 18S ribosomal RNA [K01979]
123423357: small subunit 18S ribosomal RNA [K01979]
123423358: small subunit 18S ribosomal RNA [K01979]
123423360: small subunit 18S ribosomal RNA [K01979]
123423373: small subunit 18S ribosomal RNA [K01979]
123423374: small subunit 18S ribosomal RNA [K01979]
123423375: small subunit 18S ribosomal RNA [K01979]
123423376: small subunit 18S ribosomal RNA [K01979]
123423377: small subunit 18S ribosomal RNA [K01979]
123423452: small subunit 18S ribosomal RNA [K01979]
123423453: small subunit 18S ribosomal RNA [K01979]
123423454: small subunit 18S ribosomal RNA [K01979]
123423455: small subunit 18S ribosomal RNA [K01979]
123423456: small subunit 18S ribosomal RNA [K01979]
123423458: small subunit 18S ribosomal RNA [K01979]
123423472: small subunit 18S ribosomal RNA [K01979]
123423473: small subunit 18S ribosomal RNA [K01979]
123423474: small subunit 18S ribosomal RNA [K01979]
123423475: small subunit 18S ribosomal RNA [K01979]
123423476: small subunit 18S ribosomal RNA [K01979]
123423477: small subunit 18S ribosomal RNA [K01979]
123423492: small subunit 18S ribosomal RNA [K01979]
123423493: small subunit 18S ribosomal RNA [K01979]
123423494: small subunit 18S ribosomal RNA [K01979]
123423495: small subunit 18S ribosomal RNA [K01979]
123423496: small subunit 18S ribosomal RNA [K01979]
123423497: small subunit 18S ribosomal RNA [K01979]
123423512: small subunit 18S ribosomal RNA [K01979]
123423514: small subunit 18S ribosomal RNA [K01979]
123423515: small subunit 18S ribosomal RNA [K01979]
123423516: small subunit 18S ribosomal RNA [K01979]
123423517: small subunit 18S ribosomal RNA [K01979]
123423518: small subunit 18S ribosomal RNA [K01979]
123423532: small subunit 18S ribosomal RNA [K01979]
123423533: small subunit 18S ribosomal RNA [K01979]
123423534: small subunit 18S ribosomal RNA [K01979]
123423536: small subunit 18S ribosomal RNA [K01979]
123423537: small subunit 18S ribosomal RNA [K01979]
123423538: small subunit 18S ribosomal RNA [K01979]
123423551: small subunit 18S ribosomal RNA [K01979]
123423552: small subunit 18S ribosomal RNA [K01979]
123423553: small subunit 18S ribosomal RNA [K01979]
123423554: small subunit 18S ribosomal RNA [K01979]
123423555: small subunit 18S ribosomal RNA [K01979]
123423556: small subunit 18S ribosomal RNA [K01979]
123423570: small subunit 18S ribosomal RNA [K01979]
123423571: small subunit 18S ribosomal RNA [K01979]
123423572: small subunit 18S ribosomal RNA [K01979]
123423573: small subunit 18S ribosomal RNA [K01979]
123423574: small subunit 18S ribosomal RNA [K01979]
123423603: small subunit 18S ribosomal RNA [K01979]
123423604: small subunit 18S ribosomal RNA [K01979]
123423605: small subunit 18S ribosomal RNA [K01979]
123423606: small subunit 18S ribosomal RNA [K01979]
123423608: small subunit 18S ribosomal RNA [K01979]
123423620: small subunit 18S ribosomal RNA [K01979]
123423621: small subunit 18S ribosomal RNA [K01979]
123423622: small subunit 18S ribosomal RNA [K01979]
123423623: small subunit 18S ribosomal RNA [K01979]
123423624: small subunit 18S ribosomal RNA [K01979]
123423663: small subunit 18S ribosomal RNA [K01979]
123423664: small subunit 18S ribosomal RNA [K01979]
123423665: small subunit 18S ribosomal RNA [K01979]
123423666: small subunit 18S ribosomal RNA [K01979]
123423667: small subunit 18S ribosomal RNA [K01979]
123423668: small subunit 18S ribosomal RNA [K01979]
123423699: small subunit 18S ribosomal RNA [K01979]
123423700: small subunit 18S ribosomal RNA [K01979]
123423701: small subunit 18S ribosomal RNA [K01979]
123423702: small subunit 18S ribosomal RNA [K01979]
123423703: small subunit 18S ribosomal RNA [K01979]
123423716: small subunit 18S ribosomal RNA [K01979]
123423717: small subunit 18S ribosomal RNA [K01979]
123423718: small subunit 18S ribosomal RNA [K01979]
123423719: small subunit 18S ribosomal RNA [K01979]
123423721: small subunit 18S ribosomal RNA [K01979]
123423733: small subunit 18S ribosomal RNA [K01979]
123423734: small subunit 18S ribosomal RNA [K01979]
123423735: small subunit 18S ribosomal RNA [K01979]
123423736: small subunit 18S ribosomal RNA [K01979]
123423737: small subunit 18S ribosomal RNA [K01979]
123423750: small subunit 18S ribosomal RNA [K01979]
123423751: small subunit 18S ribosomal RNA [K01979]
123423752: small subunit 18S ribosomal RNA [K01979]
123423754: small subunit 18S ribosomal RNA [K01979]
123423755: small subunit 18S ribosomal RNA [K01979]
123423756: small subunit 18S ribosomal RNA [K01979]
123423769: small subunit 18S ribosomal RNA [K01979]
123423770: small subunit 18S ribosomal RNA [K01979]
123423771: small subunit 18S ribosomal RNA [K01979]
123423772: small subunit 18S ribosomal RNA [K01979]
123423773: small subunit 18S ribosomal RNA [K01979]
123423774: small subunit 18S ribosomal RNA [K01979]
123423817: small subunit 18S ribosomal RNA [K01979]
123423818: small subunit 18S ribosomal RNA [K01979]
123423819: small subunit 18S ribosomal RNA [K01979]
123423820: small subunit 18S ribosomal RNA [K01979]
123423821: small subunit 18S ribosomal RNA [K01979]
123423843: small subunit 18S ribosomal RNA [K01979]
123423844: small subunit 18S ribosomal RNA [K01979]
123423845: small subunit 18S ribosomal RNA [K01979]
123423846: small subunit 18S ribosomal RNA [K01979]
123423847: small subunit 18S ribosomal RNA [K01979]
123423872: small subunit 18S ribosomal RNA [K01979]
123423874: small subunit 18S ribosomal RNA [K01979]
123423875: small subunit 18S ribosomal RNA [K01979]
123423876: small subunit 18S ribosomal RNA [K01979]
123423877: small subunit 18S ribosomal RNA [K01979]
123423911: small subunit 18S ribosomal RNA [K01979]
123423913: small subunit 18S ribosomal RNA [K01979]
123423914: small subunit 18S ribosomal RNA [K01979]
123423915: small subunit 18S ribosomal RNA [K01979]
123423916: small subunit 18S ribosomal RNA [K01979]
123423929: small subunit 18S ribosomal RNA [K01979]
123423930: small subunit 18S ribosomal RNA [K01979]
123423931: small subunit 18S ribosomal RNA [K01979]
123423932: small subunit 18S ribosomal RNA [K01979]
123423933: small subunit 18S ribosomal RNA [K01979]
123424065: small subunit 18S ribosomal RNA [K01979]
123424066: small subunit 18S ribosomal RNA [K01979]
123424067: small subunit 18S ribosomal RNA [K01979]
123424068: small subunit 18S ribosomal RNA [K01979]
123424069: small subunit 18S ribosomal RNA [K01979]
123424070: small subunit 18S ribosomal RNA [K01979]
123424071: small subunit 18S ribosomal RNA [K01979]
123424073: small subunit 18S ribosomal RNA [K01979]
123424074: small subunit 18S ribosomal RNA [K01979]
123424075: small subunit 18S ribosomal RNA [K01979]
123424076: small subunit 18S ribosomal RNA [K01979]
123424077: small subunit 18S ribosomal RNA [K01979]
123424078: small subunit 18S ribosomal RNA [K01979]
123424079: small subunit 18S ribosomal RNA [K01979]
123424080: small subunit 18S ribosomal RNA [K01979]
123424081: small subunit 18S ribosomal RNA [K01979]
123424082: small subunit 18S ribosomal RNA [K01979]
123424084: small subunit 18S ribosomal RNA [K01979]
123424085: small subunit 18S ribosomal RNA [K01979]
123424086: small subunit 18S ribosomal RNA [K01979]
123424087: small subunit 18S ribosomal RNA [K01979]
123424088: small subunit 18S ribosomal RNA [K01979]
123424089: small subunit 18S ribosomal RNA [K01979]
123424090: small subunit 18S ribosomal RNA [K01979]
123424091: small subunit 18S ribosomal RNA [K01979]
123424092: small subunit 18S ribosomal RNA [K01979]
123424093: small subunit 18S ribosomal RNA [K01979]
123424095: small subunit 18S ribosomal RNA [K01979]
123424096: small subunit 18S ribosomal RNA [K01979]
123424097: small subunit 18S ribosomal RNA [K01979]
123424098: small subunit 18S ribosomal RNA [K01979]
123424099: small subunit 18S ribosomal RNA [K01979]
123424100: small subunit 18S ribosomal RNA [K01979]
123424101: small subunit 18S ribosomal RNA [K01979]
123424102: small subunit 18S ribosomal RNA [K01979]
123424103: small subunit 18S ribosomal RNA [K01979]
123424104: small subunit 18S ribosomal RNA [K01979]
123424106: small subunit 18S ribosomal RNA [K01979]
123424107: small subunit 18S ribosomal RNA [K01979]
123424108: small subunit 18S ribosomal RNA [K01979]
123424109: small subunit 18S ribosomal RNA [K01979]
123433850: small subunit 18S ribosomal RNA [K01979]
123433851: small subunit 18S ribosomal RNA [K01979]
123433852: small subunit 18S ribosomal RNA [K01979]
123400224: large subunit 28S/25S ribosomal RNA [K01982]
123400225: large subunit 28S/25S ribosomal RNA [K01982]
123400226: large subunit 28S/25S ribosomal RNA [K01982]
123400228: large subunit 28S/25S ribosomal RNA [K01982]
123400229: large subunit 28S/25S ribosomal RNA [K01982]
123400231: large subunit 28S/25S ribosomal RNA [K01982]
123400232: large subunit 28S/25S ribosomal RNA [K01982]
123400233: large subunit 28S/25S ribosomal RNA [K01982]
123400234: large subunit 28S/25S ribosomal RNA [K01982]
123400235: large subunit 28S/25S ribosomal RNA [K01982]
123400236: large subunit 28S/25S ribosomal RNA [K01982]
123400237: large subunit 28S/25S ribosomal RNA [K01982]
123400238: large subunit 28S/25S ribosomal RNA [K01982]
123400239: large subunit 28S/25S ribosomal RNA [K01982]
123400240: large subunit 28S/25S ribosomal RNA [K01982]
123400242: large subunit 28S/25S ribosomal RNA [K01982]
123400244: large subunit 28S/25S ribosomal RNA [K01982]
123400245: large subunit 28S/25S ribosomal RNA [K01982]
123400246: large subunit 28S/25S ribosomal RNA [K01982]
123400247: large subunit 28S/25S ribosomal RNA [K01982]
123400248: large subunit 28S/25S ribosomal RNA [K01982]
123400249: large subunit 28S/25S ribosomal RNA [K01982]
123400250: large subunit 28S/25S ribosomal RNA [K01982]
123400251: large subunit 28S/25S ribosomal RNA [K01982]
123400252: large subunit 28S/25S ribosomal RNA [K01982]
123400254: large subunit 28S/25S ribosomal RNA [K01982]
123400255: large subunit 28S/25S ribosomal RNA [K01982]
123400256: large subunit 28S/25S ribosomal RNA [K01982]
123400257: large subunit 28S/25S ribosomal RNA [K01982]
123400258: large subunit 28S/25S ribosomal RNA [K01982]
123400260: large subunit 28S/25S ribosomal RNA [K01982]
123400261: large subunit 28S/25S ribosomal RNA [K01982]
123400262: large subunit 28S/25S ribosomal RNA [K01982]
123400263: large subunit 28S/25S ribosomal RNA [K01982]
123400264: large subunit 28S/25S ribosomal RNA [K01982]
123400266: large subunit 28S/25S ribosomal RNA [K01982]
123400267: large subunit 28S/25S ribosomal RNA [K01982]
123400268: large subunit 28S/25S ribosomal RNA [K01982]
123400269: large subunit 28S/25S ribosomal RNA [K01982]
123400270: large subunit 28S/25S ribosomal RNA [K01982]
123400271: large subunit 28S/25S ribosomal RNA [K01982]
123400272: large subunit 28S/25S ribosomal RNA [K01982]
123400273: large subunit 28S/25S ribosomal RNA [K01982]
123400274: large subunit 28S/25S ribosomal RNA [K01982]
123400276: large subunit 28S/25S ribosomal RNA [K01982]
123400278: large subunit 28S/25S ribosomal RNA [K01982]
123400279: large subunit 28S/25S ribosomal RNA [K01982]
123400280: large subunit 28S/25S ribosomal RNA [K01982]
123400281: large subunit 28S/25S ribosomal RNA [K01982]
123400282: large subunit 28S/25S ribosomal RNA [K01982]
123400284: large subunit 28S/25S ribosomal RNA [K01982]
123400285: large subunit 28S/25S ribosomal RNA [K01982]
123400286: large subunit 28S/25S ribosomal RNA [K01982]
123400287: large subunit 28S/25S ribosomal RNA [K01982]
123400288: large subunit 28S/25S ribosomal RNA [K01982]
123400290: large subunit 28S/25S ribosomal RNA [K01982]
123400291: large subunit 28S/25S ribosomal RNA [K01982]
123400292: large subunit 28S/25S ribosomal RNA [K01982]
123400293: large subunit 28S/25S ribosomal RNA [K01982]
123400294: large subunit 28S/25S ribosomal RNA [K01982]
123400295: large subunit 28S/25S ribosomal RNA [K01982]
123400296: large subunit 28S/25S ribosomal RNA [K01982]
123400297: large subunit 28S/25S ribosomal RNA [K01982]
123400298: large subunit 28S/25S ribosomal RNA [K01982]
123400299: large subunit 28S/25S ribosomal RNA [K01982]
123400301: large subunit 28S/25S ribosomal RNA [K01982]
123400302: large subunit 28S/25S ribosomal RNA [K01982]
123400303: large subunit 28S/25S ribosomal RNA [K01982]
123400304: large subunit 28S/25S ribosomal RNA [K01982]
123400305: large subunit 28S/25S ribosomal RNA [K01982]
123400307: large subunit 28S/25S ribosomal RNA [K01982]
123400308: large subunit 28S/25S ribosomal RNA [K01982]
123400309: large subunit 28S/25S ribosomal RNA [K01982]
123400310: large subunit 28S/25S ribosomal RNA [K01982]
123400311: large subunit 28S/25S ribosomal RNA [K01982]
123400313: large subunit 28S/25S ribosomal RNA [K01982]
123400314: large subunit 28S/25S ribosomal RNA [K01982]
123400315: large subunit 28S/25S ribosomal RNA [K01982]
123400316: large subunit 28S/25S ribosomal RNA [K01982]
123400317: large subunit 28S/25S ribosomal RNA [K01982]
123400318: large subunit 28S/25S ribosomal RNA [K01982]
123400319: large subunit 28S/25S ribosomal RNA [K01982]
123400320: large subunit 28S/25S ribosomal RNA [K01982]
123400321: large subunit 28S/25S ribosomal RNA [K01982]
123400323: large subunit 28S/25S ribosomal RNA [K01982]
123400757: large subunit 28S/25S ribosomal RNA [K01982]
123400758: large subunit 28S/25S ribosomal RNA [K01982]
123400759: large subunit 28S/25S ribosomal RNA [K01982]
123400760: large subunit 28S/25S ribosomal RNA [K01982]
123400761: large subunit 28S/25S ribosomal RNA [K01982]
123400762: large subunit 28S/25S ribosomal RNA [K01982]
123400763: large subunit 28S/25S ribosomal RNA [K01982]
123400764: large subunit 28S/25S ribosomal RNA [K01982]
123400765: large subunit 28S/25S ribosomal RNA [K01982]
123400766: large subunit 28S/25S ribosomal RNA [K01982]
123400769: large subunit 28S/25S ribosomal RNA [K01982]
123400770: large subunit 28S/25S ribosomal RNA [K01982]
123400771: large subunit 28S/25S ribosomal RNA [K01982]
123400772: large subunit 28S/25S ribosomal RNA [K01982]
123400773: large subunit 28S/25S ribosomal RNA [K01982]
123400774: large subunit 28S/25S ribosomal RNA [K01982]
123400775: large subunit 28S/25S ribosomal RNA [K01982]
123400776: large subunit 28S/25S ribosomal RNA [K01982]
123400777: large subunit 28S/25S ribosomal RNA [K01982]
123400779: large subunit 28S/25S ribosomal RNA [K01982]
123400781: large subunit 28S/25S ribosomal RNA [K01982]
123400782: large subunit 28S/25S ribosomal RNA [K01982]
123400783: large subunit 28S/25S ribosomal RNA [K01982]
123400785: large subunit 28S/25S ribosomal RNA [K01982]
123400786: large subunit 28S/25S ribosomal RNA [K01982]
123406775: large subunit 28S/25S ribosomal RNA [K01982]
123406776: large subunit 28S/25S ribosomal RNA [K01982]
123406777: large subunit 28S/25S ribosomal RNA [K01982]
123406778: large subunit 28S/25S ribosomal RNA [K01982]
123406779: large subunit 28S/25S ribosomal RNA [K01982]
123406780: large subunit 28S/25S ribosomal RNA [K01982]
123406781: large subunit 28S/25S ribosomal RNA [K01982]
123406783: large subunit 28S/25S ribosomal RNA [K01982]
123406784: large subunit 28S/25S ribosomal RNA [K01982]
123406785: large subunit 28S/25S ribosomal RNA [K01982]
123406786: large subunit 28S/25S ribosomal RNA [K01982]
123406787: large subunit 28S/25S ribosomal RNA [K01982]
123406788: large subunit 28S/25S ribosomal RNA [K01982]
123406789: large subunit 28S/25S ribosomal RNA [K01982]
123406790: large subunit 28S/25S ribosomal RNA [K01982]
123406791: large subunit 28S/25S ribosomal RNA [K01982]
123406793: large subunit 28S/25S ribosomal RNA [K01982]
123406795: large subunit 28S/25S ribosomal RNA [K01982]
123406796: large subunit 28S/25S ribosomal RNA [K01982]
123406797: large subunit 28S/25S ribosomal RNA [K01982]
123406798: large subunit 28S/25S ribosomal RNA [K01982]
123406799: large subunit 28S/25S ribosomal RNA [K01982]
123406800: large subunit 28S/25S ribosomal RNA [K01982]
123406801: large subunit 28S/25S ribosomal RNA [K01982]
123406802: large subunit 28S/25S ribosomal RNA [K01982]
123406804: large subunit 28S/25S ribosomal RNA [K01982]
123406805: large subunit 28S/25S ribosomal RNA [K01982]
123406807: large subunit 28S/25S ribosomal RNA [K01982]
123406808: large subunit 28S/25S ribosomal RNA [K01982]
123406809: large subunit 28S/25S ribosomal RNA [K01982]
123406810: large subunit 28S/25S ribosomal RNA [K01982]
123406811: large subunit 28S/25S ribosomal RNA [K01982]
123406812: large subunit 28S/25S ribosomal RNA [K01982]
123406813: large subunit 28S/25S ribosomal RNA [K01982]
123406814: large subunit 28S/25S ribosomal RNA [K01982]
123406815: large subunit 28S/25S ribosomal RNA [K01982]
123406816: large subunit 28S/25S ribosomal RNA [K01982]
123406818: large subunit 28S/25S ribosomal RNA [K01982]
123406820: large subunit 28S/25S ribosomal RNA [K01982]
123406821: large subunit 28S/25S ribosomal RNA [K01982]
123406822: large subunit 28S/25S ribosomal RNA [K01982]
123406823: large subunit 28S/25S ribosomal RNA [K01982]
123406824: large subunit 28S/25S ribosomal RNA [K01982]
123406825: large subunit 28S/25S ribosomal RNA [K01982]
123406826: large subunit 28S/25S ribosomal RNA [K01982]
123406827: large subunit 28S/25S ribosomal RNA [K01982]
123406828: large subunit 28S/25S ribosomal RNA [K01982]
123406830: large subunit 28S/25S ribosomal RNA [K01982]
123406831: large subunit 28S/25S ribosomal RNA [K01982]
123406832: large subunit 28S/25S ribosomal RNA [K01982]
123406833: large subunit 28S/25S ribosomal RNA [K01982]
123414577: large subunit 28S/25S ribosomal RNA [K01982]
123414579: large subunit 28S/25S ribosomal RNA [K01982]
123414581: large subunit 28S/25S ribosomal RNA [K01982]
123414582: large subunit 28S/25S ribosomal RNA [K01982]
123414583: large subunit 28S/25S ribosomal RNA [K01982]
123414584: large subunit 28S/25S ribosomal RNA [K01982]
123414585: large subunit 28S/25S ribosomal RNA [K01982]
123414586: large subunit 28S/25S ribosomal RNA [K01982]
123414587: large subunit 28S/25S ribosomal RNA [K01982]
123414588: large subunit 28S/25S ribosomal RNA [K01982]
123414589: large subunit 28S/25S ribosomal RNA [K01982]
123417118: large subunit 28S/25S ribosomal RNA [K01982]
123417120: large subunit 28S/25S ribosomal RNA [K01982]
123417121: large subunit 28S/25S ribosomal RNA [K01982]
123417122: large subunit 28S/25S ribosomal RNA [K01982]
123417123: large subunit 28S/25S ribosomal RNA [K01982]
123417124: large subunit 28S/25S ribosomal RNA [K01982]
123417125: large subunit 28S/25S ribosomal RNA [K01982]
123417126: large subunit 28S/25S ribosomal RNA [K01982]
123417128: large subunit 28S/25S ribosomal RNA [K01982]
123417129: large subunit 28S/25S ribosomal RNA [K01982]
123417130: large subunit 28S/25S ribosomal RNA [K01982]
123417132: large subunit 28S/25S ribosomal RNA [K01982]
123417133: large subunit 28S/25S ribosomal RNA [K01982]
123417134: large subunit 28S/25S ribosomal RNA [K01982]
123417135: large subunit 28S/25S ribosomal RNA [K01982]
123417136: large subunit 28S/25S ribosomal RNA [K01982]
123417137: large subunit 28S/25S ribosomal RNA [K01982]
123417138: large subunit 28S/25S ribosomal RNA [K01982]
123417139: large subunit 28S/25S ribosomal RNA [K01982]
123417140: large subunit 28S/25S ribosomal RNA [K01982]
123417141: large subunit 28S/25S ribosomal RNA [K01982]
123417143: large subunit 28S/25S ribosomal RNA [K01982]
123417144: large subunit 28S/25S ribosomal RNA [K01982]
123417145: large subunit 28S/25S ribosomal RNA [K01982]
123417146: large subunit 28S/25S ribosomal RNA [K01982]
123417147: large subunit 28S/25S ribosomal RNA [K01982]
123417148: large subunit 28S/25S ribosomal RNA [K01982]
123417149: large subunit 28S/25S ribosomal RNA [K01982]
123417150: large subunit 28S/25S ribosomal RNA [K01982]
123417151: large subunit 28S/25S ribosomal RNA [K01982]
123417152: large subunit 28S/25S ribosomal RNA [K01982]
123417155: large subunit 28S/25S ribosomal RNA [K01982]
123417156: large subunit 28S/25S ribosomal RNA [K01982]
123417157: large subunit 28S/25S ribosomal RNA [K01982]
123417158: large subunit 28S/25S ribosomal RNA [K01982]
123417253: large subunit 28S/25S ribosomal RNA [K01982]
123417254: large subunit 28S/25S ribosomal RNA [K01982]
123417255: large subunit 28S/25S ribosomal RNA [K01982]
123417256: large subunit 28S/25S ribosomal RNA [K01982]
123417257: large subunit 28S/25S ribosomal RNA [K01982]
123417258: large subunit 28S/25S ribosomal RNA [K01982]
123417259: large subunit 28S/25S ribosomal RNA [K01982]
123417262: large subunit 28S/25S ribosomal RNA [K01982]
123417263: large subunit 28S/25S ribosomal RNA [K01982]
123417264: large subunit 28S/25S ribosomal RNA [K01982]
123417265: large subunit 28S/25S ribosomal RNA [K01982]
123417266: large subunit 28S/25S ribosomal RNA [K01982]
123417267: large subunit 28S/25S ribosomal RNA [K01982]
123417268: large subunit 28S/25S ribosomal RNA [K01982]
123417269: large subunit 28S/25S ribosomal RNA [K01982]
123417270: large subunit 28S/25S ribosomal RNA [K01982]
123417271: large subunit 28S/25S ribosomal RNA [K01982]
123417273: large subunit 28S/25S ribosomal RNA [K01982]
123417274: large subunit 28S/25S ribosomal RNA [K01982]
123417275: large subunit 28S/25S ribosomal RNA [K01982]
123417277: large subunit 28S/25S ribosomal RNA [K01982]
123417278: large subunit 28S/25S ribosomal RNA [K01982]
123417279: large subunit 28S/25S ribosomal RNA [K01982]
123417280: large subunit 28S/25S ribosomal RNA [K01982]
123417281: large subunit 28S/25S ribosomal RNA [K01982]
123417282: large subunit 28S/25S ribosomal RNA [K01982]
123417283: large subunit 28S/25S ribosomal RNA [K01982]
123417285: large subunit 28S/25S ribosomal RNA [K01982]
123417286: large subunit 28S/25S ribosomal RNA [K01982]
123417287: large subunit 28S/25S ribosomal RNA [K01982]
123417288: large subunit 28S/25S ribosomal RNA [K01982]
123417289: large subunit 28S/25S ribosomal RNA [K01982]
123417290: large subunit 28S/25S ribosomal RNA [K01982]
123417291: large subunit 28S/25S ribosomal RNA [K01982]
123417293: large subunit 28S/25S ribosomal RNA [K01982]
123417294: large subunit 28S/25S ribosomal RNA [K01982]
123417295: large subunit 28S/25S ribosomal RNA [K01982]
123417297: large subunit 28S/25S ribosomal RNA [K01982]
123417299: large subunit 28S/25S ribosomal RNA [K01982]
123417300: large subunit 28S/25S ribosomal RNA [K01982]
123417301: large subunit 28S/25S ribosomal RNA [K01982]
123417302: large subunit 28S/25S ribosomal RNA [K01982]
123417808: large subunit 28S/25S ribosomal RNA [K01982]
123417809: large subunit 28S/25S ribosomal RNA [K01982]
123417811: large subunit 28S/25S ribosomal RNA [K01982]
123417812: large subunit 28S/25S ribosomal RNA [K01982]
123417813: large subunit 28S/25S ribosomal RNA [K01982]
123417814: large subunit 28S/25S ribosomal RNA [K01982]
123417815: large subunit 28S/25S ribosomal RNA [K01982]
123417817: large subunit 28S/25S ribosomal RNA [K01982]
123417818: large subunit 28S/25S ribosomal RNA [K01982]
123417819: large subunit 28S/25S ribosomal RNA [K01982]
123417820: large subunit 28S/25S ribosomal RNA [K01982]
123417821: large subunit 28S/25S ribosomal RNA [K01982]
123417822: large subunit 28S/25S ribosomal RNA [K01982]
123417823: large subunit 28S/25S ribosomal RNA [K01982]
123417824: large subunit 28S/25S ribosomal RNA [K01982]
123417825: large subunit 28S/25S ribosomal RNA [K01982]
123417827: large subunit 28S/25S ribosomal RNA [K01982]
123417829: large subunit 28S/25S ribosomal RNA [K01982]
123417830: large subunit 28S/25S ribosomal RNA [K01982]
123417831: large subunit 28S/25S ribosomal RNA [K01982]
123417833: large subunit 28S/25S ribosomal RNA [K01982]
123417834: large subunit 28S/25S ribosomal RNA [K01982]
123417835: large subunit 28S/25S ribosomal RNA [K01982]
123417836: large subunit 28S/25S ribosomal RNA [K01982]
123417837: large subunit 28S/25S ribosomal RNA [K01982]
123417838: large subunit 28S/25S ribosomal RNA [K01982]
123417839: large subunit 28S/25S ribosomal RNA [K01982]
123417841: large subunit 28S/25S ribosomal RNA [K01982]
123417842: large subunit 28S/25S ribosomal RNA [K01982]
123417844: large subunit 28S/25S ribosomal RNA [K01982]
123417845: large subunit 28S/25S ribosomal RNA [K01982]
123417846: large subunit 28S/25S ribosomal RNA [K01982]
123417847: large subunit 28S/25S ribosomal RNA [K01982]
123417916: large subunit 28S/25S ribosomal RNA [K01982]
123417917: large subunit 28S/25S ribosomal RNA [K01982]
123417919: large subunit 28S/25S ribosomal RNA [K01982]
123417921: large subunit 28S/25S ribosomal RNA [K01982]
123417922: large subunit 28S/25S ribosomal RNA [K01982]
123417923: large subunit 28S/25S ribosomal RNA [K01982]
123417924: large subunit 28S/25S ribosomal RNA [K01982]
123417925: large subunit 28S/25S ribosomal RNA [K01982]
123417926: large subunit 28S/25S ribosomal RNA [K01982]
123417927: large subunit 28S/25S ribosomal RNA [K01982]
123417928: large subunit 28S/25S ribosomal RNA [K01982]
123417929: large subunit 28S/25S ribosomal RNA [K01982]
123417932: large subunit 28S/25S ribosomal RNA [K01982]
123417933: large subunit 28S/25S ribosomal RNA [K01982]
123417934: large subunit 28S/25S ribosomal RNA [K01982]
123417935: large subunit 28S/25S ribosomal RNA [K01982]
123417936: large subunit 28S/25S ribosomal RNA [K01982]
123417937: large subunit 28S/25S ribosomal RNA [K01982]
123417938: large subunit 28S/25S ribosomal RNA [K01982]
123417939: large subunit 28S/25S ribosomal RNA [K01982]
123417940: large subunit 28S/25S ribosomal RNA [K01982]
123417941: large subunit 28S/25S ribosomal RNA [K01982]
123417943: large subunit 28S/25S ribosomal RNA [K01982]
123417944: large subunit 28S/25S ribosomal RNA [K01982]
123417945: large subunit 28S/25S ribosomal RNA [K01982]
123417946: large subunit 28S/25S ribosomal RNA [K01982]
123417948: large subunit 28S/25S ribosomal RNA [K01982]
123417949: large subunit 28S/25S ribosomal RNA [K01982]
123417950: large subunit 28S/25S ribosomal RNA [K01982]
123417951: large subunit 28S/25S ribosomal RNA [K01982]
123417952: large subunit 28S/25S ribosomal RNA [K01982]
123418014: large subunit 28S/25S ribosomal RNA [K01982]
123418015: large subunit 28S/25S ribosomal RNA [K01982]
123418016: large subunit 28S/25S ribosomal RNA [K01982]
123418017: large subunit 28S/25S ribosomal RNA [K01982]
123418019: large subunit 28S/25S ribosomal RNA [K01982]
123418020: large subunit 28S/25S ribosomal RNA [K01982]
123418021: large subunit 28S/25S ribosomal RNA [K01982]
123418022: large subunit 28S/25S ribosomal RNA [K01982]
123418023: large subunit 28S/25S ribosomal RNA [K01982]
123418024: large subunit 28S/25S ribosomal RNA [K01982]
123418025: large subunit 28S/25S ribosomal RNA [K01982]
123418026: large subunit 28S/25S ribosomal RNA [K01982]
123418028: large subunit 28S/25S ribosomal RNA [K01982]
123418029: large subunit 28S/25S ribosomal RNA [K01982]
123418031: large subunit 28S/25S ribosomal RNA [K01982]
123418032: large subunit 28S/25S ribosomal RNA [K01982]
123418033: large subunit 28S/25S ribosomal RNA [K01982]
123418034: large subunit 28S/25S ribosomal RNA [K01982]
123418035: large subunit 28S/25S ribosomal RNA [K01982]
123418036: large subunit 28S/25S ribosomal RNA [K01982]
123418037: large subunit 28S/25S ribosomal RNA [K01982]
123418038: large subunit 28S/25S ribosomal RNA [K01982]
123418039: large subunit 28S/25S ribosomal RNA [K01982]
123418040: large subunit 28S/25S ribosomal RNA [K01982]
123418042: large subunit 28S/25S ribosomal RNA [K01982]
123418044: large subunit 28S/25S ribosomal RNA [K01982]
123418045: large subunit 28S/25S ribosomal RNA [K01982]
123418046: large subunit 28S/25S ribosomal RNA [K01982]
123418047: large subunit 28S/25S ribosomal RNA [K01982]
123418048: large subunit 28S/25S ribosomal RNA [K01982]
123418102: large subunit 28S/25S ribosomal RNA [K01982]
123418103: large subunit 28S/25S ribosomal RNA [K01982]
123418105: large subunit 28S/25S ribosomal RNA [K01982]
123418106: large subunit 28S/25S ribosomal RNA [K01982]
123418107: large subunit 28S/25S ribosomal RNA [K01982]
123418108: large subunit 28S/25S ribosomal RNA [K01982]
123418109: large subunit 28S/25S ribosomal RNA [K01982]
123418110: large subunit 28S/25S ribosomal RNA [K01982]
123418111: large subunit 28S/25S ribosomal RNA [K01982]
123418112: large subunit 28S/25S ribosomal RNA [K01982]
123418114: large subunit 28S/25S ribosomal RNA [K01982]
123418115: large subunit 28S/25S ribosomal RNA [K01982]
123418117: large subunit 28S/25S ribosomal RNA [K01982]
123418118: large subunit 28S/25S ribosomal RNA [K01982]
123418119: large subunit 28S/25S ribosomal RNA [K01982]
123418120: large subunit 28S/25S ribosomal RNA [K01982]
123418121: large subunit 28S/25S ribosomal RNA [K01982]
123418122: large subunit 28S/25S ribosomal RNA [K01982]
123418123: large subunit 28S/25S ribosomal RNA [K01982]
123418124: large subunit 28S/25S ribosomal RNA [K01982]
123418125: large subunit 28S/25S ribosomal RNA [K01982]
123418126: large subunit 28S/25S ribosomal RNA [K01982]
123418128: large subunit 28S/25S ribosomal RNA [K01982]
123418129: large subunit 28S/25S ribosomal RNA [K01982]
123418130: large subunit 28S/25S ribosomal RNA [K01982]
123418131: large subunit 28S/25S ribosomal RNA [K01982]
123418222: large subunit 28S/25S ribosomal RNA [K01982]
123418223: large subunit 28S/25S ribosomal RNA [K01982]
123418224: large subunit 28S/25S ribosomal RNA [K01982]
123418225: large subunit 28S/25S ribosomal RNA [K01982]
123418226: large subunit 28S/25S ribosomal RNA [K01982]
123418228: large subunit 28S/25S ribosomal RNA [K01982]
123418230: large subunit 28S/25S ribosomal RNA [K01982]
123418231: large subunit 28S/25S ribosomal RNA [K01982]
123418232: large subunit 28S/25S ribosomal RNA [K01982]
123418233: large subunit 28S/25S ribosomal RNA [K01982]
123418234: large subunit 28S/25S ribosomal RNA [K01982]
123418235: large subunit 28S/25S ribosomal RNA [K01982]
123418236: large subunit 28S/25S ribosomal RNA [K01982]
123418237: large subunit 28S/25S ribosomal RNA [K01982]
123418238: large subunit 28S/25S ribosomal RNA [K01982]
123418240: large subunit 28S/25S ribosomal RNA [K01982]
123418284: large subunit 28S/25S ribosomal RNA [K01982]
123418286: large subunit 28S/25S ribosomal RNA [K01982]
123418287: large subunit 28S/25S ribosomal RNA [K01982]
123418288: large subunit 28S/25S ribosomal RNA [K01982]
123418289: large subunit 28S/25S ribosomal RNA [K01982]
123418290: large subunit 28S/25S ribosomal RNA [K01982]
123418332: large subunit 28S/25S ribosomal RNA [K01982]
123418333: large subunit 28S/25S ribosomal RNA [K01982]
123418334: large subunit 28S/25S ribosomal RNA [K01982]
123418335: large subunit 28S/25S ribosomal RNA [K01982]
123418336: large subunit 28S/25S ribosomal RNA [K01982]
123418338: large subunit 28S/25S ribosomal RNA [K01982]
123418339: large subunit 28S/25S ribosomal RNA [K01982]
123418340: large subunit 28S/25S ribosomal RNA [K01982]
123418341: large subunit 28S/25S ribosomal RNA [K01982]
123418342: large subunit 28S/25S ribosomal RNA [K01982]
123418343: large subunit 28S/25S ribosomal RNA [K01982]
123418384: large subunit 28S/25S ribosomal RNA [K01982]
123418385: large subunit 28S/25S ribosomal RNA [K01982]
123418386: large subunit 28S/25S ribosomal RNA [K01982]
123418388: large subunit 28S/25S ribosomal RNA [K01982]
123418389: large subunit 28S/25S ribosomal RNA [K01982]
123418390: large subunit 28S/25S ribosomal RNA [K01982]
123418391: large subunit 28S/25S ribosomal RNA [K01982]
123418393: large subunit 28S/25S ribosomal RNA [K01982]
123418395: large subunit 28S/25S ribosomal RNA [K01982]
123418396: large subunit 28S/25S ribosomal RNA [K01982]
123418397: large subunit 28S/25S ribosomal RNA [K01982]
123418398: large subunit 28S/25S ribosomal RNA [K01982]
123418399: large subunit 28S/25S ribosomal RNA [K01982]
123418401: large subunit 28S/25S ribosomal RNA [K01982]
123418402: large subunit 28S/25S ribosomal RNA [K01982]
123418403: large subunit 28S/25S ribosomal RNA [K01982]
123418404: large subunit 28S/25S ribosomal RNA [K01982]
123418446: large subunit 28S/25S ribosomal RNA [K01982]
123418447: large subunit 28S/25S ribosomal RNA [K01982]
123418448: large subunit 28S/25S ribosomal RNA [K01982]
123418449: large subunit 28S/25S ribosomal RNA [K01982]
123418450: large subunit 28S/25S ribosomal RNA [K01982]
123418452: large subunit 28S/25S ribosomal RNA [K01982]
123418453: large subunit 28S/25S ribosomal RNA [K01982]
123418454: large subunit 28S/25S ribosomal RNA [K01982]
123418455: large subunit 28S/25S ribosomal RNA [K01982]
123418457: large subunit 28S/25S ribosomal RNA [K01982]
123418467: large subunit 28S/25S ribosomal RNA [K01982]
123418469: large subunit 28S/25S ribosomal RNA [K01982]
123418470: large subunit 28S/25S ribosomal RNA [K01982]
123418471: large subunit 28S/25S ribosomal RNA [K01982]
123418508: large subunit 28S/25S ribosomal RNA [K01982]
123418509: large subunit 28S/25S ribosomal RNA [K01982]
123418510: large subunit 28S/25S ribosomal RNA [K01982]
123418511: large subunit 28S/25S ribosomal RNA [K01982]
123418512: large subunit 28S/25S ribosomal RNA [K01982]
123418513: large subunit 28S/25S ribosomal RNA [K01982]
123418514: large subunit 28S/25S ribosomal RNA [K01982]
123418515: large subunit 28S/25S ribosomal RNA [K01982]
123418517: large subunit 28S/25S ribosomal RNA [K01982]
123418519: large subunit 28S/25S ribosomal RNA [K01982]
123418520: large subunit 28S/25S ribosomal RNA [K01982]
123418521: large subunit 28S/25S ribosomal RNA [K01982]
123418522: large subunit 28S/25S ribosomal RNA [K01982]
123418523: large subunit 28S/25S ribosomal RNA [K01982]
123418556: large subunit 28S/25S ribosomal RNA [K01982]
123418557: large subunit 28S/25S ribosomal RNA [K01982]
123418559: large subunit 28S/25S ribosomal RNA [K01982]
123418596: large subunit 28S/25S ribosomal RNA [K01982]
123418597: large subunit 28S/25S ribosomal RNA [K01982]
123418598: large subunit 28S/25S ribosomal RNA [K01982]
123418599: large subunit 28S/25S ribosomal RNA [K01982]
123418600: large subunit 28S/25S ribosomal RNA [K01982]
123418601: large subunit 28S/25S ribosomal RNA [K01982]
123418602: large subunit 28S/25S ribosomal RNA [K01982]
123418603: large subunit 28S/25S ribosomal RNA [K01982]
123418604: large subunit 28S/25S ribosomal RNA [K01982]
123418607: large subunit 28S/25S ribosomal RNA [K01982]
123418608: large subunit 28S/25S ribosomal RNA [K01982]
123418609: large subunit 28S/25S ribosomal RNA [K01982]
123418610: large subunit 28S/25S ribosomal RNA [K01982]
123418611: large subunit 28S/25S ribosomal RNA [K01982]
123418625: large subunit 28S/25S ribosomal RNA [K01982]
123418659: large subunit 28S/25S ribosomal RNA [K01982]
123418662: large subunit 28S/25S ribosomal RNA [K01982]
123418663: large subunit 28S/25S ribosomal RNA [K01982]
123418664: large subunit 28S/25S ribosomal RNA [K01982]
123418665: large subunit 28S/25S ribosomal RNA [K01982]
123418666: large subunit 28S/25S ribosomal RNA [K01982]
123418667: large subunit 28S/25S ribosomal RNA [K01982]
123418668: large subunit 28S/25S ribosomal RNA [K01982]
123418669: large subunit 28S/25S ribosomal RNA [K01982]
123418670: large subunit 28S/25S ribosomal RNA [K01982]
123418671: large subunit 28S/25S ribosomal RNA [K01982]
123418673: large subunit 28S/25S ribosomal RNA [K01982]
123418674: large subunit 28S/25S ribosomal RNA [K01982]
123418675: large subunit 28S/25S ribosomal RNA [K01982]
123418676: large subunit 28S/25S ribosomal RNA [K01982]
123418678: large subunit 28S/25S ribosomal RNA [K01982]
123418708: large subunit 28S/25S ribosomal RNA [K01982]
123418710: large subunit 28S/25S ribosomal RNA [K01982]
123418711: large subunit 28S/25S ribosomal RNA [K01982]
123418712: large subunit 28S/25S ribosomal RNA [K01982]
123418714: large subunit 28S/25S ribosomal RNA [K01982]
123418715: large subunit 28S/25S ribosomal RNA [K01982]
123418716: large subunit 28S/25S ribosomal RNA [K01982]
123418717: large subunit 28S/25S ribosomal RNA [K01982]
123418718: large subunit 28S/25S ribosomal RNA [K01982]
123418719: large subunit 28S/25S ribosomal RNA [K01982]
123418720: large subunit 28S/25S ribosomal RNA [K01982]
123418721: large subunit 28S/25S ribosomal RNA [K01982]
123418722: large subunit 28S/25S ribosomal RNA [K01982]
123418723: large subunit 28S/25S ribosomal RNA [K01982]
123418782: large subunit 28S/25S ribosomal RNA [K01982]
123418783: large subunit 28S/25S ribosomal RNA [K01982]
123418785: large subunit 28S/25S ribosomal RNA [K01982]
123418786: large subunit 28S/25S ribosomal RNA [K01982]
123418787: large subunit 28S/25S ribosomal RNA [K01982]
123418789: large subunit 28S/25S ribosomal RNA [K01982]
123418790: large subunit 28S/25S ribosomal RNA [K01982]
123418791: large subunit 28S/25S ribosomal RNA [K01982]
123418792: large subunit 28S/25S ribosomal RNA [K01982]
123418793: large subunit 28S/25S ribosomal RNA [K01982]
123418794: large subunit 28S/25S ribosomal RNA [K01982]
123418795: large subunit 28S/25S ribosomal RNA [K01982]
123418796: large subunit 28S/25S ribosomal RNA [K01982]
123418797: large subunit 28S/25S ribosomal RNA [K01982]
123418867: large subunit 28S/25S ribosomal RNA [K01982]
123418868: large subunit 28S/25S ribosomal RNA [K01982]
123418871: large subunit 28S/25S ribosomal RNA [K01982]
123418872: large subunit 28S/25S ribosomal RNA [K01982]
123418873: large subunit 28S/25S ribosomal RNA [K01982]
